MapMan bin: Cell division > cytokinesis > cell-plate formation > phragmoplastin-interacting factor (PHIP1)
Species: Marchantia polymorpha
Database: MapMan bin assignment (MapMan store resource 538)
Identifier: 13.4.2.7
Parent bin: Cell division > cytokinesis > cell-plate formation

Genes assigned to this bin (1):
- mapoly0121s0015
